5-phospho-alpha-D-ribose 1-diphosphate biosynthesis in Kribbella pittospori

Class: Metabolic intermediate biosynthesis. Proteins placed by automatic annotation (unreviewed entries).

Sub-pathway: 5-phospho-alpha-D-ribose 1-diphosphate from D-ribose 5-phosphate (route I)
Step 1 of 1: ribose-phosphate diphosphokinase (EC 2.7.6.1). Genes: prs (E0H73_33065, A0A4R0K9V7)
  D-ribose 5-phosphate + ATP = 5-phospho-alpha-D-ribose 1-diphosphate + AMP + H(+) [RHEA:15609]
